# RNA processing > organelle machinery > RNA modification > C-to-U RNA editing > PPR-type RNA editing factor activities > RNA editing factor (MEF20)

Organism: Daucus carota
Source: MapMan bin assignment (PLAZA 5.0)

Genes assigned to this bin (1):
- DCAR_020505

Identifier: 16.11.3.3.4.15
Parent bin: RNA processing > organelle machinery > RNA modification > C-to-U RNA editing > PPR-type RNA editing factor activities
